Riboflavin biosynthesis in Aeromonas salmonicida subsp. pectinolytica 34mel

Class: Cofactor biosynthesis. Proteins placed by automatic annotation (unreviewed entries).

Sub-pathway: 2-hydroxy-3-oxobutyl phosphate from D-ribulose 5-phosphate
Step 1 of 1: 3,4-dihydroxy-2-butanone-4-phosphate synthase (EC 4.1.99.12). Genes: ribB2 (Asalp_36890, T0PFU1), ribB1 (Asalp_33970, T0R345)
  D-ribulose 5-phosphate = (2S)-2-hydroxy-3-oxobutyl phosphate + formate + H(+) [RHEA:18457]

Sub-pathway: 5-amino-6-(D-ribitylamino)uracil from GTP
Step 1 of 4: GTP cyclohydrolase II (EC 3.5.4.25). Genes: ribA (Asalp_29470, T0QN38)
  GTP + 4 H2O = 2,5-diamino-6-hydroxy-4-(5-phosphoribosylamino)-pyrimidine + formate + 2 phosphate + 3 H(+) [RHEA:23704]
Step 2 of 4: diaminohydroxyphosphoribosylaminopyrimidine deaminase (EC 3.5.4.26); 5-amino-6-(5-phosphoribosylamino)uracil reductase (EC 1.1.1.193). Genes: ribD (Asalp_36910, A0A2D1QKJ6)
  2,5-diamino-6-hydroxy-4-(5-phosphoribosylamino)-pyrimidine + H2O + H(+) = 5-amino-6-(5-phospho-D-ribosylamino)uracil + NH4(+) [RHEA:21868]
  5-amino-6-(5-phospho-D-ribitylamino)uracil + NADP(+) = 5-amino-6-(5-phospho-D-ribosylamino)uracil + NADPH + H(+) [RHEA:17845]

Sub-pathway: riboflavin from 2-hydroxy-3-oxobutyl phosphate and 5-amino-6-(D-ribitylamino)uracil
Step 1 of 2: 6,7-dimethyl-8-ribityllumazine synthase (EC 2.5.1.78). Genes: ribH (Asalp_36880, T0PTD8)
  (2S)-2-hydroxy-3-oxobutyl phosphate + 5-amino-6-(D-ribitylamino)uracil = 6,7-dimethyl-8-(1-D-ribityl)lumazine + phosphate + 2 H2O + H(+) [RHEA:26152]
